L-cysteine biosynthesis in Nitrosomonas mobilis

Class: Amino-acid biosynthesis. Proteins placed by automatic annotation (unreviewed entries).

Sub-pathway: L-cysteine from L-serine
Step 2 of 2: cysteine synthase (EC 2.5.1.47). Genes: cysM (NSMM_560008, A0A1G5SJD1)
  O-acetyl-L-serine + hydrogen sulfide = L-cysteine + acetate [RHEA:14829]
